A KEGG organism pathway
Organism: Simiaoa sunii (Prokaryotes > Bacteria > Clostridia > Simiaoa)
The steps and any description are KEGG's general ones. This genome's genes are matched to them by orthology.

Reaction sequence 1:
Step 1: Chorismate => Anthranilate. Chorismate + Ammonia <=> Anthranilate + Pyruvate + H2O (R00985, EC 4.1.3.27). Catalysed by anthranilate synthase component I: trpE (H9Q77_07090); anthranilate synthase/phosphoribosyltransferase: trpD (H9Q77_07095). Alternatively: Chorismate + L-Glutamine <=> Anthranilate + Pyruvate + L-Glutamate (R00986, EC 4.1.3.27). Catalysed by anthranilate synthase component I: trpE; anthranilate synthase/phosphoribosyltransferase: trpD.
Step 2: Anthranilate <=> N-(5-Phospho-D-ribosyl)anthranilate. N-(5-Phospho-D-ribosyl)anthranilate + Diphosphate <=> Anthranilate + 5-Phospho-alpha-D-ribose 1-diphosphate (R01073, EC 2.4.2.18). Catalysed by anthranilate synthase/phosphoribosyltransferase: trpD.
Step 3: N-(5-Phospho-D-ribosyl)anthranilate <=> 1-(2-Carboxyphenylamino)-1-deoxy-D-ribulose 5-phosphate (R03509, EC 5.3.1.24). Catalysed by phosphoribosylanthranilate isomerase: H9Q77_07105; indole-3-glycerol phosphate synthase / phosphoribosylanthranilate isomerase: H9Q77_07735.
Step 4: 1-(2-Carboxyphenylamino)-1-deoxy-D-ribulose 5-phosphate <=> Indoleglycerol phosphate. 1-(2-Carboxyphenylamino)-1-deoxy-D-ribulose 5-phosphate <=> Indoleglycerol phosphate + CO2 + H2O (R03508, EC 4.1.1.48). Catalysed by indole-3-glycerol phosphate synthase: trpC (H9Q77_07100); indole-3-glycerol phosphate synthase / phosphoribosylanthranilate isomerase: H9Q77_07735.
Step 5: Indoleglycerol phosphate <=> L-Tryptophan. L-Serine + Indoleglycerol phosphate <=> L-Tryptophan + D-Glyceraldehyde 3-phosphate + H2O (R02722, EC 4.2.1.20). Catalysed by tryptophan synthase alpha chain: H9Q77_07115; tryptophan synthase beta chain: trpB (H9Q77_07110).

Reaction sequence 2 (genes listed for only part of it):
Step 1: Phosphoenolpyruvate + D-Erythrose 4-phosphate => 2-Dehydro-3-deoxy-D-arabino-heptonate 7-phosphate. Phosphoenolpyruvate + D-Erythrose 4-phosphate + H2O <=> 2-Dehydro-3-deoxy-D-arabino-heptonate 7-phosphate + Orthophosphate (R01826, EC 2.5.1.54). Catalysed by 3-deoxy-7-phosphoheptulonate synthase: H9Q77_10465.
Step 2: 2-Dehydro-3-deoxy-D-arabino-heptonate 7-phosphate => 3-Dehydroquinate. 2-Dehydro-3-deoxy-D-arabino-heptonate 7-phosphate <=> 3-Dehydroquinate + Orthophosphate (R03083, EC 4.2.3.4). Catalysed by 3-dehydroquinate synthase: aroB (H9Q77_08400).
Step 3: 3-Dehydroquinate <=> 3-Dehydroshikimate. 3-Dehydroquinate <=> 3-Dehydroshikimate + H2O (R03084, EC 4.2.1.10). Catalysed by 3-dehydroquinate dehydratase II: aroQ (H9Q77_09005).
Step 4: 3-Dehydroshikimate <=> Shikimate. Reaction R02413. No gene is listed for this step.
Step 5: Shikimate => Shikimate 3-phosphate. ATP + Shikimate <=> ADP + Shikimate 3-phosphate (R02412, EC 2.7.1.71). Catalysed by shikimate kinase: H9Q77_04520.
Step 6: Shikimate 3-phosphate <=> 5-O-(1-Carboxyvinyl)-3-phosphoshikimate. Phosphoenolpyruvate + Shikimate 3-phosphate <=> Orthophosphate + 5-O-(1-Carboxyvinyl)-3-phosphoshikimate (R03460, EC 2.5.1.19). Catalysed by 3-phosphoshikimate 1-carboxyvinyltransferase: aroA (H9Q77_03720).
Step 7: 5-O-(1-Carboxyvinyl)-3-phosphoshikimate => Chorismate. 5-O-(1-Carboxyvinyl)-3-phosphoshikimate <=> Chorismate + Orthophosphate (R01714, EC 4.2.3.5). Catalysed by chorismate synthase: aroC (H9Q77_09345).

Reaction sequence 3:
Step 1: Chorismate <=> Prephenate (R01715, EC 5.4.99.5). Catalysed by chorismate mutase: H9Q77_10435; chorismate mutase / prephenate dehydratase: pheA (H9Q77_05685).
Step 2: Prephenate => Phenylpyruvate. Prephenate <=> Phenylpyruvate + H2O + CO2 (R01373, EC 4.2.1.51). Catalysed by chorismate mutase / prephenate dehydratase: pheA.
Step 3: Phenylpyruvate <=> L-Phenylalanine. L-Phenylalanine + 2-Oxoglutarate <=> Phenylpyruvate + L-Glutamate (R00694, EC 2.6.1.1, 2.6.1.9). Catalysed by histidinol-phosphate aminotransferase: H9Q77_13020; aspartate aminotransferase: H9Q77_01275.

Reaction sequence 4:
Step 1: Chorismate <=> Prephenate. Reaction R01715 (H9Q77_10435, pheA), as in step 1 of reaction sequence 3.
Step 2: Prephenate <=> 3-(4-Hydroxyphenyl)pyruvate. Prephenate + NAD+ <=> 3-(4-Hydroxyphenyl)pyruvate + CO2 + NADH + H+ (R01728, EC 1.3.1.12). Catalysed by prephenate dehydrogenase: H9Q77_07555.
Step 3: 3-(4-Hydroxyphenyl)pyruvate <=> L-Tyrosine. L-Tyrosine + 2-Oxoglutarate <=> 3-(4-Hydroxyphenyl)pyruvate + L-Glutamate (R00734, EC 2.6.1.1, 2.6.1.9). Catalysed by histidinol-phosphate aminotransferase: H9Q77_13020; aspartate aminotransferase: H9Q77_01275.

Further reactions:
- L-Arogenate => L-Phenylalanine. L-Arogenate <=> L-Phenylalanine + H2O + CO2 (R00691, EC 4.2.1.51). Catalysed by chorismate mutase / prephenate dehydratase: pheA.
- Indoleglycerol phosphate <=> Indole. Indoleglycerol phosphate <=> Indole + D-Glyceraldehyde 3-phosphate (R02340, EC 4.2.1.20). Catalysed by tryptophan synthase alpha chain: H9Q77_07115; tryptophan synthase beta chain: trpB.
- Indole => L-Tryptophan. L-Serine + Indole <=> L-Tryptophan + H2O (R00674, EC 4.2.1.20). Catalysed by tryptophan synthase alpha chain: H9Q77_07115; tryptophan synthase beta chain: trpB.

Compounds on the reference map, across all species:
Phosphoenolpyruvate; L-Tryptophan; L-Phenylalanine; L-Tyrosine; Anthranilate; 5-Phospho-alpha-D-ribose 1-diphosphate; Phenylpyruvate; 3,4-Dihydroxybenzoate; Chorismate; Prephenate; D-Erythrose 4-phosphate; Quinate; D-Fructose 1,6-bisphosphate; L-Aspartate 4-semialdehyde; Indole; Shikimate; 3-Hydroxybenzoate; L-Arogenate; 3-Dehydroquinate; D-Fructose 1-phosphate; 3-(4-Hydroxyphenyl)pyruvate; 5-O-(1-Carboxyvinyl)-3-phosphoshikimate; 1-(2-Carboxyphenylamino)-1-deoxy-D-ribulose 5-phosphate; 3-Dehydroshikimate; Shikimate 3-phosphate; Indoleglycerol phosphate; N-(5-Phospho-D-ribosyl)anthranilate; 2-Dehydro-3-deoxy-D-arabino-heptonate 7-phosphate; 6-Deoxy-5-ketofructose 1-phosphate; 2-Amino-3,7-dideoxy-D-threo-hept-6-ulosonic acid; L-Homophenylalanine; 2-Oxo-4-phenylbutyric acid; 2-Benzylmalic acid; 3-Benzylmalic acid; (4R,5R)-4,5-Dihydroxycyclohexa-1(6),2-diene-1-carboxylate

This pathway is Phenylalanine, tyrosine and tryptophan biosynthesis - Simiaoa sunii.
KEGG pathway ssun00400
Class: Metabolism > Amino acid metabolism

Modules complete in this genome:
- Tryptophan biosynthesis, chorismate => tryptophan (M00023)

Related pathways:
- Glycolysis / Gluconeogenesis; Pentose phosphate pathway; Tyrosine metabolism; Phenylalanine metabolism; Benzoate degradation; Carbon fixation by Calvin cycle; Folate biosynthesis
